Protein translocation > nucleus > nuclear pore complex (NPC) > inner ring > scaffold nucleoporin (NUP205)
Glycine max, MapMan bin assignment (MapMan store resource 533)

Identifier: 23.5.1.2.1
Parent bin: Protein translocation > nucleus > nuclear pore complex (NPC) > inner ring

Genes assigned to this bin (1):
- LOC100777616 (nuclear pore complex protein NUP205)
